Organism: Octopus sinensis. Proteins placed by automatic annotation (unreviewed entries).

Other members. Genes: LOC115224020 (A0A6P7TMA6)

Pathway: protein lipoylation via exogenous pathway (protein modification) in Octopus sinensis.
